Organism: Secale cereale
Source: MapMan bin assignment (PLAZA 5.0)

Genes assigned to this bin (23):
GWHGASIY036880, GWHGASIY023651, GWHGASIY043475, GWHGASIY023648, GWHGASIY023550, GWHGASIY023552, GWHGASIY023553, GWHGASIY023551, GWHGASIY015605, GWHGASIY040769, GWHGASIY023650, GWHGASIY023554, GWHGASIY040389, GWHGASIY023647, GWHGASIY010246, GWHGASIY023555, GWHGASIY010247, GWHGASIY023649, GWHGASIY023655, GWHGASIY023653, GWHGASIY040390, GWHGASIY023652, GWHGASIY015604

MapMan bin: Solute transport > carrier-mediated transport > MFS superfamily > nitrate transporter (NRT2)
Identifier: 24.2.2.10
Parent bin: Solute transport > carrier-mediated transport > MFS superfamily
